One subsystem of 2588991.3 (emmamglass/ProbioticsAndWomensHealth), a genome-scale metabolic model of Streptococcus symci: 11 reactions and 4 genes.
The model file names no subsystems; reactions are grouped by the subsystem or pathway that their identifiers have in BiGG, VMH, KEGG or MetaCyc, so a group may be only a fragment of its pathway.
Gene identifiers with a prefix, such as mdv:C5Q96_00430, appear to be sequence matches in KEGG and can belong to other species.

- L-Tyrosine + 2-Oxoglutarate ⇌ p-hydroxyphenylpyruvate + L-Glutamate in the cytosol. Tyrosine Transaminase (EC 2.6.1.1, 2.6.1.5, 2.6.1.57), encoded by mdv:C5Q96_00430.
- 2-Polyprenyl-6-methoxy-1,4-benzoquinone + S-Adenosyl-L-methionine ⇌ 2-Polyprenyl-3-methyl-6-methoxy-1,4-benzoquinone + S-Adenosyl-homocysteine + H+ in the cytosol. R08774 (EC 2.1.1.201), encoded by efc:EFAU004_02307.
- 2dmmq7 + S-Adenosyl-L-methionine ⇌ mql7 + S-Adenosyl-homocysteine + H+ in the cytosol. S-Adenosyl-L-Methione:Demethylmenaquinone Methyltransferase (EC 2.1.1.163), encoded by efc:EFAU004_02307.
- Demethylmenaquinol + S-Adenosyl-L-methionine ⇌ Menaquinol + S-Adenosyl-homocysteine + H+ in the cytosol. S-adenosyl-L-methione:demethylmenaquinol methyltransferase (EC 2.1.1.163), encoded by efc:EFAU004_02307.
- 2-Octaprenyl-3-methyl-5-hydroxy-6-methoxy-1,4-benzoquinone + S-Adenosyl-L-methionine ⇌ Ubiquinone-8 + S-Adenosyl-homocysteine + 3 H+ in the cytosol. R05614 (EC 2.1.1.64), encoded by tcy:Thicy_0821.
- 2-Octaprenyl-6-hydroxyphenol + S-Adenosyl-L-methionine ⇌ 2-Octaprenyl-6-methoxyphenol + S-Adenosyl-homocysteine + H+ in the cytosol. S-Adenosyl-L-Methionine:3-(All-Trans-Octaprenyl)Benzene-1,2-Diol 2-O-Methyltransferase (EC 2.1.1.222), encoded by tcy:Thicy_0821.
- 3-Polyprenylcatechol + S-Adenosyl-L-methionine ⇌ 2-Polyprenyl-6-methoxyphenol + S-Adenosyl-homocysteine + H+ in the cytosol. S-Adenosyl-L-Methionine:3-Polyprenylcatechol 1-O-Methyltransferase; (EC 2.1.1.-, 2.1.1.222), encoded by tcy:Thicy_0821.
- 2-Polyprenyl-3-methyl-5-hydroxy-6-methoxy-1,4-benzoquinone + S-Adenosyl-L-methionine ⇌ Q + S-Adenosyl-homocysteine in the cytosol. R08781 (EC 2.1.1.114, 2.1.1.64), encoded by tcy:Thicy_0821.
- 2-Octaprenyl-6-methoxy-1,4-benzoquinone + S-Adenosyl-L-methionine → 2-Octaprenyl-3-methyl-6-methoxy-1,4-benzoquinone + S-Adenosyl-homocysteine + H+ in the cytosol. rxn03397_c (EC 2.1.1.201), encoded by efc:EFAU004_02307.
- Demethylphylloquinone + S-Adenosyl-L-methionine → Vitamin K1 + S-Adenosyl-homocysteine + H+ in the cytosol. rxn04674 (EC 2.1.1.163), encoded by efc:EFAU004_02307.
- 2-Methyl-6-phytylquinol + S-Adenosyl-L-methionine → 2,3-Dimethyl-5-phytylquinol + S-Adenosyl-homocysteine + H+ in the cytosol. R07501 (EC 2.1.1.-, 2.1.1.295), encoded by pbm:CL52_05635.

Subsystem: Ubiquinone and other terpenoid-quinone biosynthesis